MapMan bin: Protein homeostasis > autophagy > nucleation complexes > complex-I component ATG14
Species: Salvia bowleyana
Database: MapMan bin assignment (PLAZA 5.0)
Identifier: 19.3.2.5
Parent bin: Protein homeostasis > autophagy > nucleation complexes

Genes assigned to this bin (1):
- SalBow7G1241
